Degradation of flavonoids - Dyella telluris
KEGG pathway dtl00946
Organism: Dyella telluris (Prokaryotes > Bacteria > other Gammaproteobacteria > Dyella)
Projected from a reference pathway through KEGG orthologs, so not all of it need apply to this organism.
Class: Metabolism > Biosynthesis of other secondary metabolites

Reactions
Daidzin => Daidzein. Daidzin + H2O <=> Daidzein + beta-D-Glucose (R13051, EC 3.2.1.21). Catalysed by beta-glucosidase: H8F01_11325, H8F01_11530, H8F01_19730, H8F01_20810; beta-glucosidase: H8F01_10960.
Genistin => Genistein. Genistin + H2O <=> Genistein + beta-D-Glucose (R13052, EC 3.2.1.21). Catalysed by beta-glucosidase: H8F01_11325, H8F01_11530, H8F01_19730, H8F01_20810; beta-glucosidase: H8F01_10960.
Isoquercitrin => Quercetin. Isoquercitrin + H2O <=> Quercetin + beta-D-Glucose (R13065, EC 3.2.1.21). Catalysed by beta-glucosidase: H8F01_11325, H8F01_11530, H8F01_19730, H8F01_20810; beta-glucosidase: H8F01_10960.
Naringenin 7-O-beta-D-glucoside => Naringenin. Naringenin 7-O-beta-D-glucoside + H2O <=> Naringenin + beta-D-Glucose (R13081, EC 3.2.1.21). Catalysed by beta-glucosidase: H8F01_11325, H8F01_11530, H8F01_19730, H8F01_20810; beta-glucosidase: H8F01_10960.
